Cellular respiration > oxidative phosphorylation > cytochrome c > CCM cytochrome c maturation system (system I) > apocytochrome-heme assembly complex > component CcmH
Saccharum spontaneum, MapMan bin assignment (PLAZA 5.0)

Identifier: 2.4.4.2.3.3
Parent bin: Cellular respiration > oxidative phosphorylation > cytochrome c > CCM cytochrome c maturation system (system I) > apocytochrome-heme assembly complex

Genes assigned to this bin (4):
- Sspon.04G0013090-1A
- Sspon.04G0013090-1P
- Sspon.04G0013090-2B
- Sspon.04G0013090-3C
